EMBL GEMs Zimmermannella bifida NBRC 103089: Reactions with no subsystem
Organism: Zimmermannella bifida NBRC 103089
13 reactions and 7 genes.

reaction | equation | compartment | EC | gene rule | PMID
ALCD2yi: Alcohol dehydrogenase (ethanol, NADP) | Acetaldehyde + H+ + NADPH -> Ethanol + NADP+ | cytosol | 1.1.1.71 | WP_066057660.1 | -
FLDO: NAD(P)H-flavin oxidoreductase | Reduced FMN + NADP+ -> FMN + H+ + NADPH | cytosol | 1.5.1.39 | WP_066055705.1 | -
KARA1i: Acetohydroxy acid isomeroreductase | (S)-2-Acetolactate + H+ + NADPH -> (R)-2,3-Dihydroxy-3-methylbutanoate + NADP+ | cytosol | 1.1.1.86 | WP_066055766.1 | -
KAT2: 3-ketoacyl-CoA thiolase | 3-Oxohexanoyl-CoA + CoA -> Acetyl-CoA + Butanoyl-CoA | cytosol | 2.3.1.9 | WP_066055266.1 | -
KAT3: 3-ketoacyl-CoA thiolase | 3-Oxooctanoyl-CoA + CoA -> Acetyl-CoA + Hexanoyl-CoA (n-C6:0CoA) | cytosol | 2.3.1.9 | WP_066055266.1 | -
KAT4: 3-ketoacyl-CoA thiolase | 3-Oxodecanoyl-CoA + CoA -> Acetyl-CoA + Octanoyl-CoA (n-C8:0CoA) | cytosol | 2.3.1.9 | WP_066055266.1 | -
KAT5: 3-ketoacyl-CoA thiolase | 3-Oxododecanoyl-CoA + CoA -> Acetyl-CoA + Decanoyl-CoA (n-C10:0CoA) | cytosol | 2.3.1.9 | WP_066055266.1 | -
KAT6: 3-ketoacyl-CoA thiolase | 3-Oxotetradecanoyl-CoA + CoA -> Acetyl-CoA + Dodecanoyl-CoA (n-C12:0CoA) | cytosol | 2.3.1.9 | WP_066055266.1 | -
KAT7: 3-ketoacyl-CoA thiolase | 3-Oxohexadecanoyl-CoA + CoA -> Acetyl-CoA + Tetradecanoyl-CoA (n-C14:0CoA) | cytosol | 2.3.1.9 | WP_066055266.1 | -
NCTPPRT: Nicotinate phosphoribosyltransferase | Nicotinate D-ribonucleotide + Diphosphate <-> H+ + Nicotinate + 5-Phospho-alpha-D-ribose 1-diphosphate | cytosol | - | WP_083524626.1 | -
PGK_1: Phosphoglycerate kinase | 3-Phospho-D-glyceroyl phosphate + ADP <-> 3-Phospho-D-glycerate + ATP | cytosol | - | WP_066055062.1 | -
PGM_1: Phosphoglycerate mutase | 3-Phospho-D-glycerate <-> D-Glycerate 2-phosphate | cytosol | 5.4.2.12 | WP_083524444.1 | -
Growth: Biomass reaction | 0.000215957 10-Formyltetrahydrofolate + 0.497466 L-Alanine + 0.000215957 S-Adenosyl-L-methionine + 0.286451 L-Arginine + 0.233442 L-Asparagine + 0.233442 L-Aspartate + 52.4155 ATP + 0.00504062 Calcium + 0.00504062 Chloride + 0.000557809 CoA + 9.68419e-05 Co2+ + 0.129292 CTP + 0.000686609 Cu2+ + 0.0886878 L-Cysteine + 0.0253397 DATP + 0.0261638 DCTP + 0.0261638 DGTP + 0.0253397 DTTP + 0.000215957 FAD + 0.00650293 Fe2+ + 0.00756142 Fe3+ + 0.254849 L-Glutamine + 0.254849 L-Glutamate + 0.59329 Glycine + 0.208303 GTP + 47.0666 H2O + 0.0917461 L-Histidine + 0.281354 L-Isoleucine + 0.189029 Potassium + 0.436303 L-Leucine + 0.332324 L-Lysine + 0.148832 L-Methionine + 0.00840103 Magnesium + 0.000215957 5,10-Methylenetetrahydrofolate + 0.000669178 Mn2+ + 9.68419e-05 Menaquinol 8 + 0.00177318 NAD+ + 0.000432883 NADP+ + 0.179414 L-Phenylalanine + 0.214074 L-Proline + 0.000215957 Pyridoxal 5'-phosphate + 0.000215957 Riboflavin + 0.208977 L-Serine + 0.004201 Sulfate + 0.000215957 5,6,7,8-Tetrahydrofolate + 0.000215957 Thiamine diphosphate + 0.245675 L-Threonine + 0.0550478 L-Tryptophan + 0.133541 L-Tyrosine + 0.0968419 Undecaprenyl-diphospho-N-acetylmuramoyl-(N-acetylglucosamine)-L-ala-D-glu-meso-2,6-diaminopimeloyl-D-ala-D-ala + 0.139553 UTP + 0.409798 L-Valine + 0.000330231 Zinc -> 52.2462 ADP + 52.2462 H+ + 52.242 Phosphate + 0.749462 Diphosphate | cytosol | - | - | -

Genes: WP_066057660.1, WP_066055705.1, WP_066055766.1, WP_066055266.1, WP_083524626.1, WP_066055062.1, WP_083524444.1